# Flagellar assembly - Kosakonia sp. MUSA4
KEGG pathway kou02040
Organism: Kosakonia sp. MUSA4 (Prokaryotes > Bacteria > Enterobacteria > Kosakonia)
Derived from the reference map by orthology, which does not show that the pathway is active here.
Class: Cellular Processes > Cell motility

Genes:
C0557_15365: flagellar hook-basal body complex protein FliE [K02408]
C0557_19460: flagellar hook-basal body complex protein FliE [K02408]
C0557_15370: flagellar basal body M-ring protein FliF [K02409]
fliF (C0557_19455): flagellar basal body M-ring protein FliF [K02409]
C0557_15375: flagellar motor switch protein FliG [K02410]
C0557_19450: flagellar motor switch protein FliG [K02410]
C0557_15380: flagellar assembly protein FliH [K02411]
C0557_19445: flagellar assembly protein FliH [K02411]
fliI (C0557_15385): flagellum-specific ATP synthase FliI [K02412; EC 7.4.2.8]
fliI (C0557_19440): flagellum-specific ATP synthase FliI [K02412; EC 7.4.2.8]
fliJ (C0557_15390): flagella biosynthesis chaperone FliJ [K02413]
fliJ (C0557_19435): flagellar export protein FliJ [K02413]
C0557_15395: flagellar hook length control protein FliK [K02414]
C0557_19430: hypothetical protein [K02414]
C0557_15400: flagellar basal body-associated protein FliL [K02415]
C0557_19425: flagellar basal body-associated protein FliL [K02415]
C0557_15405: flagellar motor switch protein FliM [K02416]
C0557_19420: flagellar motor switch protein FliM [K02416]
C0557_15410: flagellar motor switch protein FliN [K02417]
C0557_19415: flagellar motor switch protein FliN [K02417]
C0557_15415: flagellar type III secretion system protein FliO [K02418]
fliO (C0557_19410): flagellar biosynthetic protein FliO [K02418]
fliP (C0557_15420): flagellar biosynthetic protein FliP [K02419]
fliP (C0557_19405): flagellar biosynthetic protein FliP [K02419]
fliQ (C0557_15425): flagellar biosynthetic protein FliQ [K02420]
fliQ (C0557_19400): flagellar biosynthetic protein FliQ [K02420]
fliR (C0557_15430): flagellar biosynthetic protein FliR [K02421]
fliR (C0557_19395): flagellar biosynthetic protein FliR [K02421]
C0557_14970: flagellar protein FlhE [K03516]
C0557_19495: flagellar protein FlhE [K03516]
flhA (C0557_14975): flagellar biosynthesis protein FlhA [K02400]
flhA (C0557_19490): flagellar biosynthesis protein FlhA [K02400]
flhB (C0557_14980): flagellar type III secretion system protein FlhB [K02401]
flhB (C0557_19485): flagellar biosynthesis protein FlhB [K02401]
flgA (C0557_09110): flagellar basal body P-ring formation protein FlgA [K02386]
flgA (C0557_19640): flagella basal body P-ring formation protein FlgA [K02386]
C0557_09115: flagellar basal body rod protein FlgB [K02387]
C0557_19635: flagellar basal body rod protein FlgB [K02387]
flgC (C0557_09120): flagellar basal body rod protein FlgC [K02388]
flgC (C0557_19630): flagellar basal body rod protein FlgC [K02388]
C0557_09125: flagellar hook assembly protein FlgD [K02389]
C0557_19625: flagellar biosynthesis protein FlgD [K02389]
flgE (C0557_09130): flagellar hook protein FlgE [K02390]
C0557_19620: flagellar hook protein FlgE [K02390]
flgF (C0557_09135): flagellar basal body rod protein FlgF [K02391]
flgF (C0557_19615): flagellar basal body rod protein FlgF [K02391]
flgG (C0557_09140): flagellar basal-body rod protein FlgG [K02392]
flgG (C0557_19610): flagellar basal-body rod protein FlgG [K02392]
C0557_09145: flagellar basal body L-ring protein FlgH [K02393]
C0557_19605: flagellar basal body L-ring protein FlgH [K02393]
flgI (C0557_09150): flagellar basal body P-ring protein FlgI [K02394]
flgI (C0557_19600): flagellar basal body P-ring protein FlgI [K02394]
flgJ (C0557_09155): flagellar assembly peptidoglycan hydrolase FlgJ [K02395]
flgJ (C0557_19595): flagellar assembly peptidoglycan hydrolase FlgJ [K02395]
C0557_09160: flagellar hook-associated protein FlgK [K02396]
C0557_19590: flagellar hook-associated protein FlgK [K02396]
flgL (C0557_09165): flagellar hook-filament junction protein FlgL [K02397]
flgL (C0557_19585): flagellar hook-associated protein 3 [K02397]
C0557_07860: flagellin FliC [K02406]
C0557_09930: flagellin [K02406]
C0557_15260: flagellin FliC [K02406]
C0557_15265: flagellin FliC [K02406]
C0557_19515: flagellin FliC [K02406]
C0557_15270: flagellar filament capping protein FliD [K02407]
C0557_19510: flagellar cap protein [K02407]
fliS (C0557_15275): flagella export chaperone FliS [K02422]
fliS (C0557_19505): flagellar export chaperone FliS [K02422]
C0557_15280: flagella biosynthesis regulatory protein FliT [K02423]
C0557_19500: flagellar protein FliT [K02423]
motA (C0557_15060): flagellar motor stator protein MotA [K02556]
motA (C0557_19560): flagellar motor stator protein MotA [K02556]
C0557_15055: motility protein MotB [K02557]
C0557_19555: motility protein MotB [K02557]
C0557_09105: anti-sigma-28 factor FlgM [K02398]
flgM (C0557_19645): flagellar biosynthesis anti-sigma factor FlgM [K02398]
C0557_09100: flagella biosynthesis chaperone FlgN [K02399]
C0557_19650: flagella biosynthesis chaperone FlgN [K02399]
C0557_00275: amino acid ABC transporter substrate-binding protein [K02424]
C0557_15215: cystine ABC transporter substrate-binding protein [K02424]
C0557_15220: flagella biosynthesis regulatory protein FliZ [K02425]
C0557_22980: RNA polymerase sigma factor RpoD [K03086]
C0557_15070: flagellar transcriptional regulator FlhD [K02403]
C0557_19380: transcriptional activator FlhD [K02403]
C0557_19570: flagellar transcriptional regulator FlhD [K02403]
C0557_15065: flagellar transcriptional regulator FlhC [K02402]
C0557_19385: flagellar transcriptional regulator FlhC [K02402]
C0557_19565: flagellar transcriptional regulator FlhC [K02402]
C0557_23565: RNA polymerase sigma-54 factor [K03092]
C0557_02325: FliA/WhiG family RNA polymerase sigma factor [K02405]
fliA (C0557_15225): RNA polymerase sigma factor FliA [K02405]
fliA (C0557_19575): RNA polymerase sigma factor FliA [K02405]
